Arginine biosynthesis - Prosthecochloris sp. GSB1
KEGG pathway pros00220
Organism: Prosthecochloris sp. GSB1 (Prokaryotes > Bacteria > Chlorobiota > Prosthecochloris)
Genes are placed on KEGG's reference pathway by orthology. The organism may not use every step.
Class: Metabolism > Amino acid metabolism

Ornithine biosynthesis, glutamate => ornithine (module M00028, complete in this genome):
1) L-Glutamate => N-Acetyl-L-glutamate. Acetyl-CoA + L-Glutamate <=> CoA + N-Acetyl-L-glutamate (R00259, EC 2.3.1.1). Catalysed by amino-acid N-acetyltransferase: CHL67_10940; glutamate N-acetyltransferase / amino-acid N-acetyltransferase: CHL67_06065.
2) N-Acetyl-L-glutamate => N-Acetyl-L-glutamate 5-phosphate. ATP + N-Acetyl-L-glutamate <=> ADP + N-Acetyl-L-glutamate 5-phosphate (R02649, EC 2.7.2.8). Catalysed by acetylglutamate kinase: argB (CHL67_06070).
3) N-Acetyl-L-glutamate 5-phosphate => N-Acetyl-L-glutamate 5-semialdehyde. N-Acetyl-L-glutamate 5-semialdehyde + Orthophosphate + NADP+ <=> N-Acetyl-L-glutamate 5-phosphate + NADPH + H+ (R03443, EC 1.2.1.38). Catalysed by N-acetyl-gamma-glutamyl-phosphate reductase: CHL67_06060.
4) N-Acetyl-L-glutamate 5-semialdehyde => N-Acetylornithine. N-Acetylornithine + 2-Oxoglutarate <=> N-Acetyl-L-glutamate 5-semialdehyde + L-Glutamate (R02283, EC 2.6.1.11). Catalysed by acetylornithine/N-succinyldiaminopimelate aminotransferase: CHL67_08705.
5) N-Acetylornithine <=> L-Ornithine. N-Acetylornithine + L-Glutamate <=> L-Ornithine + N-Acetyl-L-glutamate (R02282, EC 2.3.1.35). Catalysed by glutamate N-acetyltransferase / amino-acid N-acetyltransferase: CHL67_06065.

Arginine biosynthesis, ornithine => arginine (module M00844, complete in this genome):
1) Carbamoyl phosphate + L-Ornithine => L-Citrulline. Carbamoyl phosphate + L-Ornithine <=> Orthophosphate + L-Citrulline (R01398, EC 2.1.3.3). Catalysed by ornithine carbamoyltransferase: argF (CHL67_06075).
2) L-Citrulline + L-Aspartate => N-(L-Arginino)succinate. ATP + L-Citrulline + L-Aspartate <=> AMP + Diphosphate + N-(L-Arginino)succinate (R01954, EC 6.3.4.5). Catalysed by argininosuccinate synthase: CHL67_06085.
3) N-(L-Arginino)succinate => L-Arginine + Fumarate. N-(L-Arginino)succinate <=> Fumarate + L-Arginine (R01086, EC 4.3.2.1). Catalysed by argininosuccinate lyase: argH (CHL67_06140).

Ornithine-ammonia cycle (module M00978, partly present):
1) Ammonia => L-Glutamine. ATP + L-Glutamate + Ammonia <=> ADP + Orthophosphate + L-Glutamine (R00253, EC 6.3.1.2). Catalysed by glutamine synthetase: CHL67_03670.
2) L-Glutamine => Carbamoyl phosphate. 2 ATP + L-Glutamine + HCO3- + H2O <=> 2 ADP + Orthophosphate + L-Glutamate + Carbamoyl phosphate (R00575, EC 6.3.5.5). Catalysed by carbamoyl-phosphate synthase large subunit: CHL67_08760, CHL67_09240; carbamoyl-phosphate synthase small subunit: CHL67_11030.
3) Carbamoyl phosphate => L-Citrulline. Reaction R01398 (argF), as in step 1 of module M00844.
4) L-Citrulline => N-(L-Arginino)succinate. Reaction R01954 (CHL67_06085), as in step 2 of module M00844.
5) N-(L-Arginino)succinate => L-Arginine. Reaction R01086 (argH), as in step 3 of module M00844.
6) L-Arginine => CO2 + Ammonia. Reaction R13308. No gene is listed for this step.

Further reactions:
  L-Glutamine => Ammonia. L-Glutamine + H2O <=> L-Glutamate + Ammonia (R00256, EC 3.5.1.2, 6.3.5.5). Catalysed by carbamoyl-phosphate synthase large subunit: CHL67_08760, CHL67_09240; carbamoyl-phosphate synthase small subunit: CHL67_11030; phosphoribosylformylglycinamidine synthase subunit PurQ / glutaminase: CHL67_04055.
  2-Oxoglutarate => L-Glutamate. L-Alanine + 2-Oxoglutarate <=> Pyruvate + L-Glutamate (R00258, EC 2.6.1.2). Catalysed by alanine-synthesizing transaminase: CHL67_08060.
  2-Oxoglutarate => L-Glutamate. L-Aspartate + 2-Oxoglutarate <=> Oxaloacetate + L-Glutamate (R00355, EC 2.6.1.1). Catalysed by aspartate aminotransferase: CHL67_04615.

Modules complete in this genome:
  Ornithine biosynthesis, glutamate => ornithine (M00028)
  Arginine biosynthesis, ornithine => arginine (M00844)
